EIF5A hypusination in Paramormyrops kingsleyae

Class: Protein modification. Proteins placed by automatic annotation (unreviewed entries).

Member: deoxyhypusine monooxygenase (EC 1.14.99.29). Genes: DOHH (A0A3B3SUT5)
  [eIF5A protein]-deoxyhypusine + AH2 + O2 = [eIF5A protein]-hypusine + A + H2O [RHEA:14101]
